Gene list: KEGG_RNA-BINDING_PROTEIN_PNO1
Species: Populus trichocarpa
Database: PlantGSEA
Description: RNA-binding protein PNO1

Genes (2):
Potri.001G469200, Potri.011G166000
